Phosphatidylglycerol biosynthesis in Athelia psychrophila

Class: Phospholipid metabolism. Proteins placed by automatic annotation (unreviewed entries).

Sub-pathway: phosphatidylglycerol from CDP-diacylglycerol
Step 1 of 2: CDP-diacylglycerol--glycerol-3-phosphate 1-phosphatidyltransferase (EC 2.7.8.5). Genes: FIBSPDRAFT_938822 (A0A165XMX7)
  a CDP-1,2-diacyl-sn-glycerol + sn-glycerol 3-phosphate = a 1,2-diacyl-sn-glycero-3-phospho-(1'-sn-glycero-3'-phosphate) + CMP + H(+) [RHEA:12593]
